A KEGG organism pathway
Organism: Pseudodesulfovibrio indicus (Prokaryotes > Bacteria > Thermodesulfobacteriota > Pseudodesulfovibrio)
Derived from the reference map by orthology, which does not show that the pathway is active here.
Only part of this genome's gene assignments is listed here.

Reactions:
  Acetyl-CoA <=> Acetyl phosphate. Acetyl-CoA + Orthophosphate <=> CoA + Acetyl phosphate (R00230, EC 2.3.1.8). Catalysed by phosphate acetyltransferase: AWY79_09155, AWY79_17590.

Name of this pathway: Taurine and hypotaurine metabolism - Pseudodesulfovibrio indicus
KEGG pathway dej00430
Class: Metabolism > Metabolism of other amino acids

Modules complete in this genome:
  Phosphate acetyltransferase-acetate kinase pathway, acetyl-CoA => acetate (M00579)
